Roseitalea-porphyridii (paromita98/RECONSTRUCTION-OF-GENOME-SCALE-METABOLIC-MODEL): ubiquinol-10 biosynthesis (eukaryotic)
Organism: Roseitalea porphyridii
14 reactions and 2 genes.

1. S-adenosyl-L-methionine:3-hexaprenyl-4,5-dihydroxylate O-methyltransferase, EC 2.1.1.114
   S-Adenosyl-L-methionine + 3-Hexaprenyl-4,5-dihydroxybenzoate <-> H+ + S-Adenosyl-homocysteine + 3-Hexaprenyl-4-hydroxy-5-methoxybenzoate  (cytosol)

2. S-adenosyl-L-methionine:2-nonaprenyl-3-methyl-5-hydroxy-6-methoxy-1,4-benzoquinone 3-O-methyltransferase, EC 2.1.1.64
   S-Adenosyl-L-methionine + 3-Demethylubiquinone-9 <-> S-Adenosyl-homocysteine + Ubiquinone-9  (cytosol)
   Genes: NZ_CP036532_1_3218534_3217803

3. 5-demethylubiquinone-8 methyltransferase, EC 2.1.1.64
   S-Adenosyl-L-methionine + 2-Octaprenyl-3-methyl-5-hydroxy-6-methoxy-1,4-benzoquinol <-> H+ + S-Adenosyl-homocysteine + Ubiquinol-8  (cytosol)
   Genes: NZ_CP036532_1_3218534_3217803

4. 3-demethylubiquinone-9 3-o-methyltransferase, EC 2.1.1.64
   S-Adenosyl-L-methionine + 2-Octaprenyl-3-methyl-5-hydroxy-6-methoxy-1,4-benzoquinone <-> H+ + S-Adenosyl-homocysteine + Ubiquinone-8  (cytosol)
   Genes: NZ_CP036532_1_3218534_3217803

5. S-adenosyl-L-methionine:2-hexaprenyl-3-methyl-5-hydroxy-6-methoxy-1,4-benzoquinone 3-O-methyltransferase, EC 2.1.1.114
   S-Adenosyl-L-methionine + 2-Hexaprenyl-3-methyl-5-hydroxy-6-methoxy-1,4-benzoquinone <-> S-Adenosyl-homocysteine + Ubiquinone-6  (cytosol)

6. S-adenosyl-L-methionine:3-Polyprenyl-4,5-dihydroxylate5-O-methyltransferase, EC 2.1.1.114
   S-Adenosyl-L-methionine + 3-Polyprenyl-4,5-dihydroxybenzoate <-> H+ + S-Adenosyl-homocysteine + 3-Polyprenyl-4-hydroxy-5-methoxybenzoate  (cytosol)

7. R08781, EC 2.1.1.64
   S-Adenosyl-L-methionine + 2-Polyprenyl-3-methyl-5-hydroxy-6-methoxy-1,4-benzoquinone <-> H+ + S-Adenosyl-homocysteine + Q  (cytosol)
   Genes: NZ_CP036532_1_3218534_3217803

8. rxn03391, EC 2.1.1.201
   S-Adenosyl-L-methionine + 2-Hexaprenyl-6-methoxy-1,4-benzoquinone -> H+ + S-Adenosyl-homocysteine + 2-Hexaprenyl-3-methyl-6-methoxy-1,4-benzoquinone  (cytosol)
   Genes: NZ_CP036532_1_336399_335626

9. rxn03397_c0, EC 2.1.1.201
   S-Adenosyl-L-methionine + 2-Octaprenyl-6-methoxy-1,4-benzoquinone -> H+ + S-Adenosyl-homocysteine + 2-Octaprenyl-3-methyl-6-methoxy-1,4-benzoquinone  (cytosol)
   Genes: NZ_CP036532_1_336399_335626

10. rxn03894, EC 2.5.1.39
   4-Hydroxybenzoate + all-trans-Hexaprenyl diphosphate -> PPi + H+ + 3-Hexaprenyl-4-hydroxybenzoate  (cytosol)

11. solanesyl-diphosphate:4-hydroxybenzoate nonaprenyltransferase, EC 2.5.1.39
   4-Hydroxybenzoate + Solanesyl diphosphate -> PPi + H+ + Nonaprenyl-4-hydroxybenzoate  (cytosol)

12. 2-Octaprenyl-6-methoxy-benzoquinol methylase, EC 2.1.1.201
   S-Adenosyl-L-methionine + 2-Octaprenyl-6-methoxy-1,4-benzoquinol -> H+ + S-Adenosyl-homocysteine + 2-Octaprenyl3-methyl-6-methoxy- 1,4-benzoquinol  (cytosol)
   Genes: NZ_CP036532_1_336399_335626

13. (2E,6E)-farnesyl-diphosphate:isopentenyl-diphosphate farnesyltranstransferase (adding 7 isopentenyl units), EC 2.5.1.91
   Farnesyldiphosphate + 7 Isopentenyldiphosphate -> 7 PPi + 7 H+ + all trans Decaprenyl diphosphate  (cytosol)

14. R08774, EC 2.1.1.201
   S-Adenosyl-L-methionine + 2-Polyprenyl-6-methoxy-1,4-benzoquinone -> H+ + S-Adenosyl-homocysteine + 2-Polyprenyl-3-methyl-6-methoxy-1,4-benzoquinone  (cytosol)
   Genes: NZ_CP036532_1_336399_335626

Genes: NZ_CP036532_1_336399_335626, NZ_CP036532_1_3218534_3217803